UMP biosynthesis via de novo pathway in Thermomonospora curvata DSM 43183

Class: Pyrimidine metabolism. Proteins placed by automatic annotation (unreviewed entries).

Sub-pathway: (S)-dihydroorotate from bicarbonate
Step 1 of 3: carbamoyl-phosphate synthase (glutamine-hydrolyzing) (EC 6.3.5.5); glutaminase (EC 3.5.1.2). Genes: carA (Tcur_3013, D1A833)
  hydrogencarbonate + L-glutamine + 2 ATP + H2O = carbamoyl phosphate + L-glutamate + 2 ADP + phosphate + 2 H(+) [RHEA:18633]
  L-glutamine + H2O = L-glutamate + NH4(+) [RHEA:15889]
Step 1 of 3: carbamoyl-phosphate synthase (glutamine-hydrolyzing) (EC 6.3.5.5); carbamoyl-phosphate synthase (ammonia) (EC 6.3.4.16). Genes: carB (Tcur_3012, D1A832)
  hydrogencarbonate + L-glutamine + 2 ATP + H2O = carbamoyl phosphate + L-glutamate + 2 ADP + phosphate + 2 H(+) [RHEA:18633]
  hydrogencarbonate + NH4(+) + 2 ATP = carbamoyl phosphate + 2 ADP + phosphate + 2 H(+) [RHEA:18029]
Step 2 of 3: aspartate carbamoyltransferase (EC 2.1.3.2). Genes: pyrB (Tcur_3015, D1A835)
  carbamoyl phosphate + L-aspartate = N-carbamoyl-L-aspartate + phosphate + H(+) [RHEA:20013]
Step 3 of 3: dihydroorotase (EC 3.5.2.3). Genes: pyrC (Tcur_3014, D1A834)
  (S)-dihydroorotate + H2O = N-carbamoyl-L-aspartate + H(+) [RHEA:24296]

Sub-pathway: orotate from (S)-dihydroorotate (quinone route)
Step 1 of 1: dihydroorotate dehydrogenase (quinone) (EC 1.3.5.2). Genes: pyrD (Tcur_0288, D1A1H0)
  (S)-dihydroorotate + a quinone = orotate + a quinol [RHEA:30187]

Sub-pathway: UMP from orotate
Step 1 of 2: orotate phosphoribosyltransferase (EC 2.4.2.10). Genes: pyrE (Tcur_0210, D1AEJ9)
  orotidine 5'-phosphate + diphosphate = orotate + 5-phospho-alpha-D-ribose 1-diphosphate [RHEA:10380]
Step 2 of 2: orotidine-5'-phosphate decarboxylase (EC 4.1.1.23). Genes: pyrF (Tcur_3009, D1A829)
  orotidine 5'-phosphate + H(+) = UMP + CO2 [RHEA:11596]

Not placed at a step:
Member. Genes: pyrD (Tcur_3010, D1A830)
  (S)-dihydroorotate + A = orotate + AH2 [RHEA:18073]
